Mismatch repair - Parvimonas micra
KEGG pathway pmic03430
Organism: Parvimonas micra (Prokaryotes > Bacteria > other Bacillota > Parvimonas)
Derived from the reference map by orthology, which does not show that the pathway is active here.
Class: Genetic Information Processing > Replication and repair

DNA mismatch repair (MMR) is a highly conserved biological pathway that plays a key role in maintaining genomic stability. MMR corrects DNA mismatches generated during DNA replication, thereby preventing mutations from becoming permanent in dividing cells. MMR also suppresses homologous recombination and was recently shown to play a role in DNA damage signaling. Defects in MMR are associated with genome-wide instability, predisposition to certain types of cancer including HNPCC, resistance to certain chemotherapeutic agents, and abnormalities in meiosis and sterility in mammalian systems. The Escherichia coli MMR pathway has been extensively studied and is well characterized. In E. coli, the mismatch-activated MutS-MutL-ATP complex licenses MutH to incise the nearest unmethylated GATC sequence. UvrD and an exonuclease generate a gap. This gap is filled by pol III and DNA ligase. The GATC sites are then methylated by Dam. Several human MMR proteins have been identified based on their homology to E. coli MMR proteins. These include human homologs of MutS and MutL. Although E. coli MutS and MutL proteins are homodimers, human MutS and MutL homologs are heterodimers. The role of hemimethylated dGATC sites as a signal for strand discrimination is not conserved from E. coli to human. Human MMR is presumed to be nick-directed in vivo, and is thought to discriminate daughter and template strands using a strand-specific nick.

## Genes
NW74_03735: DNA mismatch repair protein MutS [K03555]
NW74_03785: recombinase [K07456]
NW74_03740: DNA mismatch repair protein [K03572]
NW74_04485: ATP-dependent DNA helicase PcrA [K03657; EC 5.6.2.4]
NW74_04625: hypothetical protein [K03657; EC 5.6.2.4]
NW74_05845: exodeoxyribonuclease VII [K03601; EC 3.1.11.6]
NW74_05840: exodeoxyribonuclease VII small subunit [K03602; EC 3.1.11.6]
NW74_03565: hypothetical protein [K07462; EC 3.1.-.-]
NW74_03425: single-stranded DNA-binding protein [K03111]
NW74_04265: hypothetical protein [K02337; EC 2.7.7.7]
NW74_04380: DNA polymerase III subunit alpha [K03763; EC 2.7.7.7]
NW74_00165: DNA polymerase III subunit beta [K02338; EC 2.7.7.7]
NW74_06990: DNA polymerase III subunit gamma/tau [K02343; EC 2.7.7.7]
NW74_05295: DNA polymerase III subunit delta [K02340; EC 2.7.7.7]
NW74_01735: hypothetical protein [K02341; EC 2.7.7.7]
NW74_04480: NAD-dependent DNA ligase LigA [K01972; EC 6.5.1.2]
NW74_05610: hypothetical protein [K06223; EC 2.1.1.72]
